One subsystem of EMBL GEMs Methylophaga frappieri JAM7, a genome-scale metabolic model of Methylophaga frappieri JAM7: 47 reactions and 23 genes.
The model file names no subsystems; reactions are grouped by the subsystem or pathway that their identifiers have in BiGG, VMH, KEGG or MetaCyc, so a group may be only a fragment of its pathway.

1. 3-deoxy -D-manno-octulosonic -acid 8-phosphate synthase, EC 2.5.1.55
   D-Arabinose 5-phosphate + H2O + Phosphoenolpyruvate → 3-Deoxy-D-manno-octulosonate 8-phosphate + Phosphate  (cytosol)
   Genes: WP_014702919.1

2. 3-deoxy-manno-octulosonate-8-phosphatase, EC 3.1.3.45
   H2O + 3-Deoxy-D-manno-octulosonate 8-phosphate → 3-Deoxy-D-manno-2-octulosonate + Phosphate  (cytosol)
   Genes: WP_014704073.1

3. 3-deoxy-manno-octulosonate cytidylyltransferase, EC 2.7.7.38
   CTP + 3-Deoxy-D-manno-2-octulosonate → CMP-3-deoxy-D-manno-octulosonate + Diphosphate  (cytosol)
   Genes: WP_014703863.1

4. 3-deoxy-D-manno-octulosonic acid transferase, EC 2.4.99.12
   CMP-3-deoxy-D-manno-octulosonate + 2,3,2'3'-Tetrakis(beta-hydroxymyristoyl)-D-glucosaminyl-1,6-beta-D-glucosamine 1,4'-bisphosphate → CMP + H+ + KDO-lipid IV(A)  (cytosol)
   Genes: WP_014704180.1

5. 3-deoxy-D-manno-octulosonic acid transferase, EC 2.4.99.13
   CMP-3-deoxy-D-manno-octulosonate + KDO-lipid IV(A) → CMP + H+ + KDO(2)-lipid IV(A)  (cytosol)
   Genes: WP_014704180.1

6. Endotoxin Synthesis (lauroyl transferase), EC 2.3.1.241
   Dodecanoyl-ACP (n-C12:0ACP) + KDO(2)-lipid IV(A) → Acyl carrier protein + KDO(2)-lipid IV(A) with laurate  (cytosol)
   Genes: WP_014704179.1

7. UDP-N-acetylglucosamine acyltransferase, EC 2.3.1.129
   (R)-3-Hydroxytetradecanoyl-[acyl-carrier protein] + UDP-N-acetyl-D-glucosamine ⇌ Acyl carrier protein + UDP-3-O-(3-hydroxytetradecanoyl)-N-acetylglucosamine  (cytosol)
   Genes: WP_041366469.1 or (WP_014705221.1 and WP_041366469.1)

8. UDP-3-O-acetylglucosamine deacetylase, EC 3.5.1.108
   H2O + UDP-3-O-(3-hydroxytetradecanoyl)-N-acetylglucosamine → Acetate + UDP-3-O-(3-hydroxytetradecanoyl)-D-glucosamine  (cytosol)
   Genes: WP_014703452.1

9. UDP-3-O-(3-hydroxymyristoyl)glucosamine acyltransferase, EC 2.3.1.191
   (R)-3-Hydroxytetradecanoyl-[acyl-carrier protein] + UDP-3-O-(3-hydroxytetradecanoyl)-D-glucosamine → Acyl carrier protein + H+ + UDP-2,3-bis(3-hydroxytetradecanoyl)glucosamine  (cytosol)
   Genes: WP_014703305.1

10. Lipid A disaccaride synthase, EC 2.4.1.182
   2,3-Bis(3-hydroxytetradecanoyl)-beta-D-glucosaminyl 1-phosphate + UDP-2,3-bis(3-hydroxytetradecanoyl)glucosamine → H+ + Lipid A Disaccharide + UDP  (cytosol)
   Genes: WP_014704988.1

11. Tetraacyldisaccharide 4'kinase, EC 2.7.1.130
   ATP + Lipid A Disaccharide → ADP + H+ + 2,3,2'3'-Tetrakis(beta-hydroxymyristoyl)-D-glucosaminyl-1,6-beta-D-glucosamine 1,4'-bisphosphate  (cytosol)
   Genes: WP_014703861.1

12. UDP-sugar hydrolase, EC 3.6.1.54
   H2O + UDP-2,3-bis(3-hydroxytetradecanoyl)glucosamine → 2 H+ + 2,3-Bis(3-hydroxytetradecanoyl)-beta-D-glucosaminyl 1-phosphate + UMP  (cytosol)
   Genes: WP_014703369.1 or WP_014704068.1

13. Endotoxin Synthesis (myristoyl transferase), EC 2.3.1.243
   KDO(2)-lipid IV(A) with laurate + Myristoyl-ACP (n-C14:0ACP) → Acyl carrier protein + KDO(2)-lipid (A)  (cytosol)

14. Heptosyltransferase I (LPS core synthesis), EC 2.4
   ADP-L-glycero-D-manno-heptose + KDO(2)-lipid (A) → ADP + H+ + Heptosyl-kdo2-lipidA  (cytosol)
   Genes: WP_014704792.1

15. Heptosyltransferase II (LPS core synthesis), EC 2
   ADP-L-glycero-D-manno-heptose + Heptosyl-kdo2-lipidA → ADP + H+ + Heptosyl-heptosyl-kdo2-lipidA  (cytosol)
   Genes: WP_041366709.1

16. Glucosyltransferase (LPS core synthesis) (glucosyl-(1->4Hep1)-heptosyl-(1->3)-heptosyl-(1->5)-kdo2-lipidA)
   Heptosyl-heptosyl-kdo2-lipidA + UDPglucose → H+ + UDP + Glucosyl-heptosyl-heptosyl-kdo2-lipidA  (cytosol)

17. Heptosyltransferase (LPS core synthesis) (heptosyl-(1->3Hep2)-glucosyl-(1->4Hep1)-heptosyl-(1->3)-heptosyl-(1->5)-kdo2-lipidA)
   ADP-L-glycero-D-manno-heptose + Glucosyl-heptosyl-heptosyl-kdo2-lipidA → ADP + H+ + Heptosyl-glucosyl-heptosyl-heptosyl-kdo2-lipidA  (cytosol)

18. Geobacter metallireucens modelified lipid A transport via ABC system (periplasm)
   ATP [cytosol] + H2O [cytosol] + Heptosyl-glucosyl-heptosyl-heptosyl-kdo2-lipidA [cytosol] → ADP [cytosol] + H+ [cytosol] + Phosphate [cytosol] + Heptosyl-glucosyl-heptosyl-heptosyl-kdo2-lipidA [periplasm]
   Genes: WP_014705121.1

19. 4-amino-4-deoxy-L-arabinotransferase (LPS lipid A modification, periplasmic face of membrane))
   Undecaprenyl phosphate-4-amino-4-deoxy-L-arabinose + Heptosyl-glucosyl-heptosyl-heptosyl-kdo2-lipidA → Undecaprenyl phosphate + 4-Amino-4-deoxy-L-arabinose modified core oligosaccharide lipid A (G. metallireducens, variant 1)  (periplasm)

20. G. metallireducens core lipid A transport via ABC system (periplasm to extracellular)
   ATP [cytosol] + H2O [cytosol] + 4-Amino-4-deoxy-L-arabinose modified core oligosaccharide lipid A (G. metallireducens, variant 1) [periplasm] → ADP [cytosol] + H+ [cytosol] + Phosphate [cytosol] + 4-Amino-4-deoxy-L-arabinose modified core oligosaccharide lipid A (G. metallireducens, variant 1) [extracellular space]

21. Undecaprenyl phosphate transport (cytoplasm to periplasm)
   Undecaprenyl phosphate [periplasm] → Undecaprenyl phosphate [cytosol]

22. LPS heptose kinase I (LPS core synthesis)
   ATP + Heptosyl-heptosyl-kdo2-lipidA → ADP + H+ + Phospho-heptosyl-heptosyl-kdo2-lipidA  (cytosol)
   Genes: WP_014704804.1

23. Heptosyltransferase III (LPS core synthesis)
   ADP-L-glycero-D-manno-heptose + Phospho-heptosyl-heptosyl-kdo2-lipidA → ADP + H+ + Heptosyl-phospho-heptosyl-heptosyl-kdo2-lipidA  (cytosol)

24. LPS heptose kinase II (LPS core synthesis)
   ATP + Heptosyl-phospho-heptosyl-heptosyl-kdo2-lipidA → ADP + H+ + Phospho-heptosyl-phospho-heptosyl-heptosyl-kdo2-lipidA  (cytosol)

25. 3-deoxy-D-manno-octulosonic acid transferase III (LPS core biosynthesis)
   CMP-3-deoxy-D-manno-octulosonate + Phospho-heptosyl-phospho-heptosyl-heptosyl-kdo2-lipidA → CMP + H+ + Kdo-phospho-heptosyl-phospho-heptosyl-heptosyl-kdo2-lipidA  (cytosol)

26. Rhamnosyltransferase I (LPS core biosynthesis)
   DTDP-L-rhamnose + Kdo-phospho-heptosyl-phospho-heptosyl-heptosyl-kdo2-lipidA → DTDP + H+ + Inner core oligosaccharide lipid A (E coli)  (cytosol)

27. Glucosyltransferase I (LPS core synthesis)
   Inner core oligosaccharide lipid A (E coli) + UDPglucose → Glucosyl-inner core oligosaccharide lipid A + H+ + UDP  (cytosol)
   Genes: WP_014704803.1

28. Galactosyltransferase I (LPS core synthesis)
   Glucosyl-inner core oligosaccharide lipid A + UDPglucose → Galactosyl-glucosyl-inner core oligosaccharide lipid A + H+ + UDP  (cytosol)

29. Glucosyltransferase II (LPS core synthesis)
   Galactosyl-glucosyl-inner core oligosaccharide lipid A + UDPglucose → Glucosyl-galactosyl-glucosyl-inner core oligosaccharide lipid A + H+ + UDP  (cytosol)

30. Glucosyltransferase III (LPS core synthesis)
   Glucosyl-galactosyl-glucosyl-inner core oligosaccharide lipid A + UDPglucose → Glucosyl-glucosyl-galactosyl-glucosyl-inner core oligosaccharide lipid A + H+ + UDP  (cytosol)

31. Heptosyltransferase IV (LPS core synthesis), EC 2.4.1.56
   ADP-L-glycero-D-manno-heptose + Glucosyl-glucosyl-galactosyl-glucosyl-inner core oligosaccharide lipid A → ADP + Core oligosaccharide lipid A + H+  (cytosol)

32. Core oligosaccharide lipid A transport via ABC system (periplasm)
   ATP [cytosol] + Core oligosaccharide lipid A [cytosol] + H2O [cytosol] → ADP [cytosol] + H+ [cytosol] + Phosphate [cytosol] + Core oligosaccharide lipid A [periplasm]
   Genes: WP_014703860.1

33. Core oligosaccharide lipid A transport via vector (periplasm to extracellular)
   Core oligosaccharide lipid A [periplasm] → Core oligosaccharide lipid A [extracellular space]

34. Lipid A transport via ABC system (periplasm)
   ATP [cytosol] + H2O [cytosol] + KDO(2)-lipid (A) [cytosol] → ADP [cytosol] + H+ [cytosol] + Phosphate [cytosol] + KDO(2)-lipid (A) [periplasm]
   Genes: WP_014703860.1 or WP_014705121.1

35. Lipid A transport via vector (periplasm to extracellular)
   KDO(2)-lipid (A) [periplasm] → KDO(2)-lipid (A) [extracellular space]

36. Endotoxin Synthesis (palmitoleoyl ACP)
   Cis-hexadec-9-enoyl-[acyl-carrier protein] (n-C16:1) + KDO(2)-lipid IV(A) → Acyl carrier protein + KDO(2)-lipid IV(A) with palmitoleoyl  (cytosol)
   Genes: WP_014704179.1

37. Endotoxin Synthesis (myristoyl transferase)
   KDO(2)-lipid IV(A) with palmitoleoyl + Myristoyl-ACP (n-C14:0ACP) → Acyl carrier protein + Cold adapted KDO(2)-lipid (A)  (cytosol)

38. Lipid (cold) A transport via ABC system (periplasm)
   ATP [cytosol] + H2O [cytosol] + Cold adapted KDO(2)-lipid (A) [cytosol] → ADP [cytosol] + H+ [cytosol] + Phosphate [cytosol] + Cold adapted KDO(2)-lipid (A) [periplasm]
   Genes: WP_014703860.1

39. Cold lipid A transport via vector (periplasm to extracellular)
   Cold adapted KDO(2)-lipid (A) [periplasm] → Cold adapted KDO(2)-lipid (A) [extracellular space]

40. Sedoheptulose 7-phosphate isomerase, EC 5.3.1.28
   Sedoheptulose 7-phosphate → D-Glycero-D-manno-heptose 7-phosphate  (cytosol)
   Genes: WP_014704802.1

41. D-glycero-D-manno-heptose 7-phosphate kinase
   ATP + D-Glycero-D-manno-heptose 7-phosphate → ADP + D-Glycero-D-manno-heptose 1,7-bisphosphate + H+  (cytosol)
   Genes: WP_014704793.1 or WP_014704811.1

42. D-glycero-D-manno-heptose 1,7-bisphosphate phosphatase
   D-Glycero-D-manno-heptose 1,7-bisphosphate + H2O → D-Glycero-D-manno-heptose 1-phosphate + Phosphate  (cytosol)

43. D-glycero-D-manno-hepose 1-phosphate adenyltransferase, EC 2.7.7.70
   ATP + D-Glycero-D-manno-heptose 1-phosphate + H+ → ADP-D-glycero-D-manno-heptose + Diphosphate  (cytosol)
   Genes: WP_014704793.1 or WP_014704811.1

44. ADP-D-glycero-D-manno-heptose epimerase, EC 5.1.3.20
   ADP-D-glycero-D-manno-heptose → ADP-L-glycero-D-manno-heptose  (cytosol)

45. UDP-glucuronate C-4'' decarboxylase, EC 1.1.1.305
   NAD+ + UDP-D-glucuronate → CO2 + NADH + UDP-4-keto-pyranose  (cytosol)

46. UDP-4''-ketopentose:UDP-4-amino-4-deoxy-L-arabinose aminotransferase, EC 2.6.1.87
   L-Glutamate + UDP-4-keto-pyranose ⇌ 2-Oxoglutarate + Uridine 5''-diphospho-{beta}-4-deoxy-4-amino-L-arabinose  (cytosol)
   Genes: WP_041366482.1

47. Transport (cytoplasm to periplasm)
   Undecaprenyl phosphate-4-amino-4-deoxy-L-arabinose [cytosol] → Undecaprenyl phosphate-4-amino-4-deoxy-L-arabinose [periplasm]

Subsystem: Lipopolysaccharide Biosynthesis / Recycling